Coenzyme A biosynthesis in Geobacter argillaceus

Class: Cofactor biosynthesis. Proteins placed by automatic annotation (unreviewed entries).

Sub-pathway: CoA from (R)-pantothenate
Step 1 of 5: pantothenate kinase (EC 2.7.1.33). Genes: coaX (JN12_03172, A0A562VGR1)
  (R)-pantothenate + ATP = (R)-4'-phosphopantothenate + ADP + H(+) [RHEA:16373]
Step 3 of 5: phosphopantothenoylcysteine decarboxylase (EC 4.1.1.36); phosphopantothenate--cysteine ligase (CTP) (EC 6.3.2.5). Genes: coaBC (JN12_03442, A0A562V8X6)
  N-[(R)-4-phosphopantothenoyl]-L-cysteine + H(+) = (R)-4'-phosphopantetheine + CO2 [RHEA:16793]
  (R)-4'-phosphopantothenate + L-cysteine + CTP = N-[(R)-4-phosphopantothenoyl]-L-cysteine + CMP + diphosphate + H(+) [RHEA:19397]
Step 4 of 5: pantetheine-phosphate adenylyltransferase (EC 2.7.7.3). Genes: coaD (JN12_01332, A0A562VPH5)
  (R)-4'-phosphopantetheine + ATP + H(+) = 3'-dephospho-CoA + diphosphate [RHEA:19801]
Step 5 of 5: dephospho-CoA kinase (EC 2.7.1.24). Genes: coaE (JN12_00061, A0A562WUP7)
  3'-dephospho-CoA + ATP = ADP + CoA + H(+) [RHEA:18245]
